Organism: Mesitornis unicolor. Proteins placed by automatic annotation (unreviewed entries).

Sub-pathway: D-glyceraldehyde 3-phosphate and glycerone phosphate from D-glucose
Step 1 of 4: hexokinase (EC 2.7.1.1); glucokinase (EC 2.7.1.2). Genes: N332_04727 (A0A091RAY7)
  D-glucose + ATP = D-glucose 6-phosphate + ADP + H(+) [RHEA:17825]
  a D-hexose + ATP = a D-hexose 6-phosphate + ADP + H(+) [RHEA:22740]
Step 1 of 4: hexokinase (EC 2.7.1.1); glucokinase (EC 2.7.1.2). Genes: N332_03136 (A0A091QRE7), N332_06617 (A0A091R857)
  D-glucose + ATP = D-glucose 6-phosphate + ADP + H(+) [RHEA:17825]
  a D-hexose + ATP = a D-hexose 6-phosphate + ADP + H(+) [RHEA:22740]
  D-fructose + ATP = D-fructose 6-phosphate + ADP + H(+) [RHEA:16125]
Step 2 of 4: glucose-6-phosphate isomerase (EC 5.3.1.9). Genes: pgi (N332_04129, A0A091RHL4)
  alpha-D-glucose 6-phosphate = beta-D-fructose 6-phosphate [RHEA:11816]
Step 3 of 4: 6-phosphofructokinase (EC 2.7.1.11). Genes: N332_10279 (A0A091QYA6), N332_10280 (A0A091R0R5), N332_09664 (A0A091S3L1)
  beta-D-fructose 6-phosphate + ATP = beta-D-fructose 1,6-bisphosphate + ADP + H(+) [RHEA:16109]
Step 4 of 4: fructose-bisphosphate aldolase (EC 4.1.2.13). Genes: N332_04265 (A0A091RLW3)
  beta-D-fructose 1,6-bisphosphate = D-glyceraldehyde 3-phosphate + dihydroxyacetone phosphate [RHEA:14729]

Sub-pathway: D-glyceraldehyde 3-phosphate from glycerone phosphate
Step 1 of 1: triose-phosphate isomerase (EC 5.3.1.1); methylglyoxal synthase (EC 4.2.3.3). Genes: N332_08108 (A0A091RBY8)
  D-glyceraldehyde 3-phosphate = dihydroxyacetone phosphate [RHEA:18585]
  dihydroxyacetone phosphate = methylglyoxal + phosphate [RHEA:17937]

Sub-pathway: pyruvate from D-glyceraldehyde 3-phosphate
Step 1 of 5: glyceraldehyde-3-phosphate dehydrogenase (phosphorylating) (EC 1.2.1.12); glyceraldehyde-3-phosphate dehydrogenase (NAD(P)(+)) (phosphorylating) (EC 1.2.1.59). Genes: N332_05780 (A0A091RIV6)
  D-glyceraldehyde 3-phosphate + phosphate + NAD(+) = (2R)-3-phospho-glyceroyl phosphate + NADH + H(+) [RHEA:10300]
  S-nitroso-L-cysteinyl-[GAPDH] + L-cysteinyl-[protein] = L-cysteinyl-[GAPDH] + S-nitroso-L-cysteinyl-[protein] [RHEA:66684]
Step 2 of 5: phosphoglycerate kinase (EC 2.7.2.3). Genes: N332_13505 (A0A091QK48)
  (2R)-3-phosphoglycerate + ATP = (2R)-3-phospho-glyceroyl phosphate + ADP [RHEA:14801]
Step 4 of 5: phosphopyruvate hydratase (EC 4.2.1.11). Genes: N332_07329 (A0A091QJL5), N332_01562 (A0A091RE67)
  (2R)-2-phosphoglycerate = phosphoenolpyruvate + H2O [RHEA:10164]

Not placed at a step:
Other members. Genes: N332_11861 (A0A091QHM8)

Pathway: glycolysis (carbohydrate degradation) in Mesitornis unicolor.
